Organism: Streptomyces zagrosensis. Proteins placed by automatic annotation (unreviewed entries).

Sub-pathway: GMP from XMP (L-Gln route)
Step 1 of 1: GMP synthase (glutamine-hydrolyzing) (EC 6.3.5.2). Genes: guaA (FHS42_001787, A0A7W9UXA2)
  XMP + L-glutamine + ATP + H2O = GMP + L-glutamate + AMP + diphosphate + 2 H(+) [RHEA:11680]

Pathway: GMP biosynthesis (purine metabolism) in Streptomyces zagrosensis.
